Amino acid biosynthesis

Organism: Dioscorea rotundata
Source: Plant Reactome R-DRO-5655122; GO: amino acid biosynthetic process (GO:0008652)

Inferred computationally, by protein orthology, from the curated rice pathway; names of forms and residue numbers follow that pathway's proteins.

Parent pathway: Amino acid metabolism
Child pathways:
- Alanine biosynthesis III
- Beta-alanine biosynthesis I
- Beta-alanine biosynthesis II
- Beta-alanine biosynthesis III
- Beta-alanine betaine biosynthesis
- Arginine biosynthesis
- Arginine biosynthesis II (acetyl cycle)
- Arginine degradation
- Asparagine biosynthesis
- Asparagine biosynthesis III
- Aspartate biosynthesis I
- Canavanine biosynthesis
- Citrulline biosynthesis
- Cysteine biosynthesis I
- Glutamate biosynthesis I
- Glutamate biosynthesis V
- Glutamine biosynthesis I
- Glycine biosynthesis I
- Histidine biosynthesis I
- Homocysteine biosynthesis
- Homoserine biosynthesis
- Isoleucine biosynthesis from threonine
- Leucine biosynthesis
- Lysine biosynthesis I
- Lysine biosynthesis II
- Lysine biosynthesis VI
- Methionine biosynthesis II
- Ornithine biosynthesis
- Phenylalanine biosynthesis I
- Tryptophan biosynthesis
- Proline biosynthesis I
- Proline biosynthesis V (from arginine)
- Threonine biosynthesis from homoserine
- Valine biosynthesis
- Chorismate biosynthesis
- Glycine betaine biosynthesis III

Members (sub-pathways included) (128): DRNTG_00132, DRNTG_01237, DRNTG_01805, DRNTG_03351, DRNTG_06151, DRNTG_08807, DRNTG_11264, DRNTG_11517, DRNTG_14784, DRNTG_15318, DRNTG_19426, DRNTG_19736, DRNTG_21268, DRNTG_22662, DRNTG_24813, DRNTG_24818, DRNTG_25506, DRNTG_31357, DRNTG_33184, DRNTG_34808, LOC120249376, LOC120249778, LOC120249907, LOC120249986, LOC120250586, LOC120251090, LOC120251125, LOC120251575, LOC120251641, LOC120252772, LOC120252955, LOC120253503, LOC120254052, LOC120254179, LOC120255139, LOC120255533, LOC120255835, LOC120255893, LOC120256110, LOC120256461, LOC120258022, LOC120258134, LOC120258371, LOC120259174, LOC120259186, LOC120259277, LOC120259406, LOC120259421, LOC120259537, LOC120259566, LOC120260453, LOC120260906, LOC120261094, LOC120261312, LOC120261330, LOC120261482, LOC120261949, LOC120261955, LOC120262093, LOC120262153, LOC120262512, LOC120262816, LOC120262818, LOC120263386, LOC120263406, LOC120263635, LOC120263678, LOC120263759, LOC120263834, LOC120263970, LOC120264782, LOC120265448, LOC120265606, LOC120265872, LOC120265916, LOC120266716, LOC120266972, LOC120267005, LOC120267102, LOC120267124, LOC120267486, LOC120267517, LOC120267535, LOC120267706, LOC120267711, LOC120267894, LOC120268961, LOC120270061, LOC120270518, LOC120270637, LOC120270642, LOC120270650, LOC120272430, LOC120273530, LOC120274117, LOC120274826, LOC120274872, LOC120275106, LOC120275427, LOC120275433, LOC120275768, LOC120275870, LOC120275968, LOC120276011, LOC120276512, LOC120277252, LOC120277306, LOC120277444, LOC120277461, LOC120277508, LOC120277851, LOC120278186, LOC120278411, LOC120278724, LOC120279239, LOC120279651, LOC120279652, LOC120279935, LOC120280332, LOC120280549, LOC120280625, LOC120280995, LOC120282204, LOC120282330, LOC120282373, LOC120282497, LOC120283264, LOC120283286